# Porphyrin metabolism - Lelliottia amnigena
KEGG pathway laz00860
Organism: Lelliottia amnigena (Prokaryotes > Bacteria > Enterobacteria > Lelliottia)
Derived from the reference map by orthology, which does not show that the pathway is active here.
Class: Metabolism > Metabolism of cofactors and vitamins

Porphyrins are a group of chemical compounds with the backbone ring structure consisting of four linked pyrrole units. Metal complexes of porphyrins, as well as those of corrinoids with the one-carbon shorter ring structure, play important biological roles. They include iron-containing heme, magnesium-containing chlorophyll, nickel-containing coenzyme F430 and cobalt-containing cobamide (such as vitamin B12 coenzyme) as shown in this map.

## Heme biosynthesis, plants and bacteria, glutamate => heme (module M00121, complete in this genome)
1. L-Glutamate => L-Glutamyl-tRNA(Glu). tRNA(Glu) + L-Glutamate + ATP <=> L-Glutamyl-tRNA(Glu) + Diphosphate + AMP (R05578, EC 6.1.1.17). Catalysed by glutamyl-tRNA synthetase: A8A57_15105.
2. L-Glutamyl-tRNA(Glu) => (S)-4-Amino-5-oxopentanoate. L-Glutamyl-tRNA(Glu) + NADPH + H+ <=> (S)-4-Amino-5-oxopentanoate + tRNA(Glu) + NADP+ (R04109, EC 1.2.1.70). Catalysed by glutamyl-tRNA reductase: A8A57_12205.
3. (S)-4-Amino-5-oxopentanoate => 5-Aminolevulinate. 5-Aminolevulinate <=> (S)-4-Amino-5-oxopentanoate (R02272, EC 5.4.3.8). Catalysed by glutamate-1-semialdehyde 2,1-aminomutase: A8A57_03965.
4. 5-Aminolevulinate => Porphobilinogen. 2 5-Aminolevulinate <=> Porphobilinogen + 2 H2O (R00036, EC 4.2.1.24). Catalysed by porphobilinogen synthase: A8A57_04465.
5. Porphobilinogen => Hydroxymethylbilane. 4 Porphobilinogen + H2O <=> Hydroxymethylbilane + 4 Ammonia (R00084, EC 2.5.1.61). Catalysed by hydroxymethylbilane synthase: A8A57_20745.
6. Hydroxymethylbilane => Uroporphyrinogen III. Hydroxymethylbilane <=> Uroporphyrinogen III + H2O (R03165, EC 4.2.1.75). Catalysed by uroporphyrinogen-III synthase: A8A57_20750.
7. Uroporphyrinogen III => Coproporphyrinogen III. Uroporphyrinogen III <=> Coproporphyrinogen III + 4 CO2 (R03197, EC 4.1.1.37). Catalysed by uroporphyrinogen decarboxylase: A8A57_01260.
8. Coproporphyrinogen III => Protoporphyrinogen IX. Coproporphyrinogen III + Oxygen <=> Protoporphyrinogen IX + 2 CO2 + 2 H2O (R03220, EC 1.3.3.3). Catalysed by coproporphyrinogen III oxidase: A8A57_15265. Alternatively: Coproporphyrinogen III + 2 S-Adenosyl-L-methionine <=> Protoporphyrinogen IX + 2 CO2 + 2 L-Methionine + 2 5'-Deoxyadenosine (R06895, EC 1.3.98.3). Catalysed by oxygen-independent coproporphyrinogen III oxidase: A8A57_21450.
9. Protoporphyrinogen IX => Protoporphyrin. Protoporphyrinogen IX + 3 Quinone <=> Protoporphyrin + 3 Hydroquinone (R09489, EC 1.3.5.3). Catalysed by menaquinone-dependent protoporphyrinogen oxidase: hemG (A8A57_20550).
10. Protoporphyrin => Heme. Protoporphyrin + Fe2+ <=> Heme + 2 H+ (R00310, EC 4.98.1.1). Catalysed by protoporphyrin/coproporphyrin ferrochelatase: A8A57_05140.

## Siroheme biosynthesis, glutamyl-tRNA => siroheme (module M00846, complete in this genome)
1. L-Glutamyl-tRNA(Glu) => (S)-4-Amino-5-oxopentanoate. Reaction R04109 (A8A57_12205), as in step 2 of module M00121.
2. (S)-4-Amino-5-oxopentanoate => 5-Aminolevulinate. Reaction R02272 (A8A57_03965), as in step 3 of module M00121.
3. 5-Aminolevulinate => Porphobilinogen. Reaction R00036 (A8A57_04465), as in step 4 of module M00121.
4. Porphobilinogen => Hydroxymethylbilane. Reaction R00084 (A8A57_20745), as in step 5 of module M00121.
5. Hydroxymethylbilane => Uroporphyrinogen III. Reaction R03165 (A8A57_20750), as in step 6 of module M00121.
6. Uroporphyrinogen III => Precorrin 2. 2 S-Adenosyl-L-methionine + Uroporphyrinogen III <=> 2 S-Adenosyl-L-homocysteine + Precorrin 2 (R03194, EC 2.1.1.107). Catalysed by uroporphyrin-III C-methyltransferase / precorrin-2 dehydrogenase / sirohydrochlorin ferrochelatase: A8A57_16710, A8A57_19750; uroporphyrin-III C-methyltransferase: A8A57_20755.
7. Precorrin 2 => Sirohydrochlorin. Precorrin 2 + NAD+ <=> Sirohydrochlorin + NADH + H+ (R03947, EC 1.3.1.76). Catalysed by uroporphyrin-III C-methyltransferase / precorrin-2 dehydrogenase / sirohydrochlorin ferrochelatase: A8A57_16710, A8A57_19750.
8. Sirohydrochlorin => Siroheme. Siroheme + 2 H+ <=> Fe2+ + Sirohydrochlorin (R02864, EC 4.99.1.4). Catalysed by uroporphyrin-III C-methyltransferase / precorrin-2 dehydrogenase / sirohydrochlorin ferrochelatase: A8A57_16710, A8A57_19750.

## Cobalamin biosynthesis, cobyrinate a,c-diamide => cobalamin (module M00122, partly present)
1. Cob(II)yrinate a,c diamide => Adenosyl cobyrinate a,c diamide. 2 ATP + 2 Cob(II)yrinate a,c diamide + [Reduced NADPH---hemoprotein reductase] <=> 2 Triphosphate + 2 Adenosyl cobyrinate a,c diamide + [Oxidized NADPH---hemoprotein reductase] (R12184, EC 2.5.1.17). Catalysed by cob(I)alamin adenosyltransferase: A8A57_11815.
2. Adenosyl cobyrinate a,c diamide => Adenosyl cobyrinate hexaamide. Adenosyl cobyrinate a,c diamide + 4 L-Glutamine + 4 ATP + 4 H2O <=> Adenosyl cobyrinate hexaamide + 4 L-Glutamate + 4 Orthophosphate + 4 ADP (R05225, EC 6.3.5.10). Catalysed by adenosylcobyric acid synthase: A8A57_17760.
3. Adenosyl cobyrinate hexaamide => Adenosyl cobinamide. Reaction R07302. No gene is listed for this step.
4. Adenosyl cobinamide => Adenosyl cobinamide phosphate. Adenosyl cobinamide + ATP <=> Adenosyl cobinamide phosphate + ADP (R05221, EC 2.7.1.156). Catalysed by adenosylcobinamide kinase / adenosylcobinamide-phosphate guanylyltransferase: A8A57_17755. Alternatively: Adenosyl cobinamide + GTP <=> Adenosyl cobinamide phosphate + GDP (R06558, EC 2.7.1.156). Catalysed by adenosylcobinamide kinase / adenosylcobinamide-phosphate guanylyltransferase: A8A57_17755.
5. Adenosyl cobinamide phosphate => Adenosine-GDP-cobinamide. Adenosyl cobinamide phosphate + GTP <=> Adenosine-GDP-cobinamide + Diphosphate (R05222, EC 2.7.7.62). Catalysed by adenosylcobinamide kinase / adenosylcobinamide-phosphate guanylyltransferase: A8A57_17755.
6. New starting compound: Dimethylbenzimidazole => N1-(5-Phospho-alpha-D-ribosyl)-5,6-dimethylbenzimidazole. Nicotinate D-ribonucleotide + Dimethylbenzimidazole <=> Nicotinate + N1-(5-Phospho-alpha-D-ribosyl)-5,6-dimethylbenzimidazole + H+ (R04148, EC 2.4.2.21). Catalysed by nicotinate-nucleotide--dimethylbenzimidazole phosphoribosyltransferase: A8A57_17740.
7. N1-(5-Phospho-alpha-D-ribosyl)-5,6-dimethylbenzimidazole => alpha-Ribazole. N1-(5-Phospho-alpha-D-ribosyl)-5,6-dimethylbenzimidazole + H2O <=> alpha-Ribazole + Orthophosphate (R04594, EC 3.1.3.73). Catalysed by alpha-ribazole phosphatase: A8A57_17745.
8. Adenosine-GDP-cobinamide + alpha-Ribazole => Cobamide coenzyme. Cobamide coenzyme + GMP <=> Adenosine-GDP-cobinamide + alpha-Ribazole (R05223, EC 2.7.8.26). Catalysed by adenosylcobinamide-GDP ribazoletransferase: A8A57_17750.

## Further reactions
  Coproporphyrin III => Fe-coproporphyrin III. Fe-coproporphyrin III + 2 H+ <=> Coproporphyrin III + Fe2+ (R11329, EC 4.99.1.9). Catalysed by protoporphyrin/coproporphyrin ferrochelatase: A8A57_05140.
  Cob(I)yrinate a,c diamide => Adenosyl cobyrinate a,c diamide. Cob(I)yrinate a,c diamide + ATP <=> Adenosyl cobyrinate a,c diamide + Triphosphate (R05220, EC 2.5.1.17). Catalysed by cob(I)alamin adenosyltransferase: A8A57_11815.
  Uroporphyrinogen I => Coproporphyrinogen I. Uroporphyrinogen I <=> Coproporphyrinogen I + 4 CO2 (R04972, EC 4.1.1.37). Catalysed by uroporphyrinogen decarboxylase: A8A57_01260.
  Fe2+ => Fe3+. Oxygen + 4 Fe2+ + 4 H+ <=> 4 Fe3+ + 2 H2O (R00078, EC 1.16.3.1). Catalysed by bacterioferritin: A8A57_19535.
  Heme => Heme O. Heme + H2O + trans,trans-Farnesyl diphosphate <=> Heme O + Diphosphate (R07411, EC 2.5.1.141). Catalysed by heme o synthase: A8A57_04830.
  Cob(I)alamin => Cobamide coenzyme. ATP + Cob(I)alamin <=> Triphosphate + Cobamide coenzyme (R01492, EC 2.5.1.17). Catalysed by cob(I)alamin adenosyltransferase: A8A57_11815.
  Cobinamide => Adenosyl cobinamide. ATP + Cobinamide <=> Triphosphate + Adenosyl cobinamide (R07268, EC 2.5.1.17). Catalysed by cob(I)alamin adenosyltransferase: A8A57_11815.

## Modules complete in this genome
  Heme biosynthesis, plants and bacteria, glutamate => heme (M00121)
  Siroheme biosynthesis, glutamyl-tRNA => siroheme (M00846)
